One subsystem of EMBL GEMs Cruoricaptor ignavus DSM 25479, a genome-scale metabolic model of Cruoricaptor ignavus DSM 25479: 3 reactions and 4 genes.
The model file names no subsystems; reactions are grouped by the subsystem or pathway that their identifiers have in BiGG, VMH, KEGG or MetaCyc, so a group may be only a fragment of its pathway.

reaction | equation | compartment | EC | gene rule | PMID
Fatty acid  CoA ligase  hexadecanoate | ATP + CoA + Hexadecanoate (n-C16:0) -> AMP + Palmitoyl-CoA (n-C16:0CoA) + Diphosphate | cytosol | 6.2.1.3 | WP_073178029.1 or WP_073179354.1 or WP_073179355.1 or WP_073179603.1 | -
Fatty acid  CoA ligase  hexadecenoate | ATP + CoA + Hexadecenoate (n-C16:1) -> AMP + Hexadecenoyl-CoA (n-C16:1CoA) + Diphosphate | cytosol | - | WP_073178029.1 | -
Fatty acid  CoA ligase  octadecenoate | ATP + CoA + Octadecenoate (n-C18:1) -> AMP + Octadecenoyl-CoA (n-C18:1CoA) + Diphosphate | cytosol | - | WP_073178029.1 | -

Genes: WP_073178029.1, WP_073179354.1, WP_073179355.1, WP_073179603.1

Subsystem: Fatty acid activation